NUAK2: predicted functional interactions
Reactome functional interaction network. Organism: Homo sapiens.

NUAK2 has a predicted functional interaction (classifier score) with LATS1 (0.92).